Organism: Trochodendron aralioides
Source: MapMan bin assignment (PLAZA 5.0)

Genes assigned to this bin (3):
- TAR374G0401
- TAR375G0135
- TAR374G0168

MapMan bin: Protein translocation > peroxisome > PEX19 insertion system > chaperone component PEX19
Identifier: 23.4.2.1
Parent bin: Protein translocation > peroxisome > PEX19 insertion system
